Tetrahydrofolylpolyglutamate biosynthesis in Trichodelitschia bisporula

Class: Cofactor biosynthesis. Proteins placed by automatic annotation (unreviewed entries).

Member: tetrahydrofolate synthase (EC 6.3.2.17). Genes: EJ06DRAFT_552506 (A0A6G1IAG6)
  (6S)-5,6,7,8-tetrahydrofolyl-(gamma-L-Glu)(n) + L-glutamate + ATP = (6S)-5,6,7,8-tetrahydrofolyl-(gamma-L-Glu)(n+1) + ADP + phosphate + H(+) [RHEA:10580]
Other members. Genes: EJ06DRAFT_540570 (A0A6G1IB55)
